Regulon: Araip.NEN8H targets
Species: Arachis ipaensis
Database: PlantRegMap
Method: promoter scan with the factor's binding motif, no further support

Genes with the motif in their promoter (186):
Araip.04YYS Araip.06I8D Araip.087CG Araip.09LNU Araip.0IV6L Araip.0T7XC Araip.105W2 Araip.12JM3 Araip.1DZ1Z Araip.1H6XU Araip.1RB5V Araip.1W02R Araip.20XGT Araip.22S19 Araip.26WUC Araip.2P3EL Araip.2RE64 Araip.3IE60 Araip.3S82F Araip.3UV4G Araip.41984 Araip.4569E Araip.4F0NU Araip.4U1AF Araip.4XG6H
Araip.52YBX Araip.53EWD Araip.59347 Araip.59J7K Araip.5GL4I Araip.5ZY74 Araip.60PQI Araip.61EW7 Araip.63127 Araip.63NQB Araip.64I3F Araip.67A76 Araip.6F1I1 Araip.6U6FM Araip.71WMA Araip.79P5T Araip.7AV6U Araip.7Z81W Araip.83DPR Araip.85QWB Araip.892XR Araip.8K8UZ Araip.8N0EQ Araip.8Q65G Araip.8U8F0
Araip.903JX Araip.913KX Araip.93XX8 Araip.94QR3 Araip.96D3A Araip.99XID Araip.9PP86 Araip.9X9AL Araip.9XP6W Araip.A5NYB Araip.AER6S Araip.AVN7N Araip.AY0E9 Araip.AY7UQ Araip.B0SMD Araip.B50ZT Araip.B5CA6 Araip.B80EA Araip.B817E Araip.BJM1C Araip.BP3PN Araip.C2LER Araip.C2X2S Araip.CA00S Araip.CEW8P
Araip.CG626 Araip.D2B1K Araip.DK6LV Araip.E0NCA Araip.E1AYP Araip.E48SF Araip.E9NVA Araip.ED2F7 Araip.ED8NP Araip.EF1JT Araip.EG81N Araip.EN2EP Araip.EPG4S Araip.EQ9HG Araip.EQS86 Araip.EX27H Araip.EY4VE Araip.F79W8 Araip.F8EPN Araip.FY50U Araip.G1J68 Araip.GDK5Z Araip.GF0N6 Araip.H8TGQ Araip.HG981
Araip.HN6EP Araip.HNA1C Araip.I3L3F Araip.I473K Araip.I7KQL Araip.I9TPF Araip.IE9MU Araip.IPN6B Araip.J7GZ8 Araip.J87TP Araip.J8TID Araip.K0390 Araip.K611L Araip.KEH9S Araip.KU50L Araip.KW293 Araip.KX6AD Araip.KZ1IC Araip.L0YHT Araip.L2PGS Araip.L434T Araip.L45K7 Araip.L7B77 Araip.L8W42 Araip.L9NVW
Araip.LB6QN Araip.LKP3W Araip.LY7U3 Araip.M39BZ Araip.MW584 Araip.N0CLB Araip.N8IQ0 Araip.N9J8F Araip.NBN2T Araip.P1LVK Araip.P5Z86 Araip.PK9N2 Araip.PL634 Araip.PU78I Araip.QJ5EW Araip.QKV15 Araip.QR4LR Araip.R1GHV Araip.RE4FF Araip.RL44H Araip.RM625 Araip.S2TFD Araip.S339P Araip.S34R7 Araip.S59F9
Araip.S7F90 Araip.SK3LP Araip.TFH16 Araip.TV1TM Araip.U0EJA Araip.U4S4B Araip.U8D2U Araip.UF8Z4 Araip.US4V4 Araip.UUB38 Araip.UV55D Araip.V20A0 Araip.V7DHK Araip.V8TEX Araip.VD9Z2 Araip.VG3MP Araip.VH2R0 Araip.VVF66 Araip.W6TR0 Araip.W7GWX Araip.WF0K3 Araip.X0DFN Araip.X0EWX Araip.XG6G1 Araip.XU3BG
Araip.Y2RY2 Araip.Y59VX Araip.YH3SA Araip.YN53D Araip.YR3F0 Araip.YU6EE Araip.Z02UH Araip.ZH9N0 Araip.ZKU88 Araip.ZLS16 Araip.ZMG08
